A KEGG organism pathway
Organism: Rothia aeria (Prokaryotes > Bacteria > Actinomycetota > Rothia)
Projected from a reference pathway through KEGG orthologs, so not all of it need apply to this organism.

Reaction sequence 1 (genes listed for only part of it):
Step 1: L-Glutamate => L-Glutamyl-tRNA(Glu). tRNA(Glu) + L-Glutamate + ATP <=> L-Glutamyl-tRNA(Glu) + Diphosphate + AMP (R05578, EC 6.1.1.17). Catalysed by glutamyl-tRNA synthetase: RA11412_1554, RA11412_2703.
Step 2: L-Glutamyl-tRNA(Glu) => (S)-4-Amino-5-oxopentanoate. L-Glutamyl-tRNA(Glu) + NADPH + H+ <=> (S)-4-Amino-5-oxopentanoate + tRNA(Glu) + NADP+ (R04109, EC 1.2.1.70). Catalysed by glutamyl-tRNA reductase: RA11412_2361.
Step 3: (S)-4-Amino-5-oxopentanoate => 5-Aminolevulinate. 5-Aminolevulinate <=> (S)-4-Amino-5-oxopentanoate (R02272, EC 5.4.3.8). Catalysed by glutamate-1-semialdehyde 2,1-aminomutase: RA11412_2349.
Step 4: 5-Aminolevulinate => Porphobilinogen. 2 5-Aminolevulinate <=> Porphobilinogen + 2 H2O (R00036, EC 4.2.1.24). Catalysed by porphobilinogen synthase: RA11412_2351.
Step 5: Porphobilinogen => Hydroxymethylbilane. 4 Porphobilinogen + H2O <=> Hydroxymethylbilane + 4 Ammonia (R00084, EC 2.5.1.61). Catalysed by hydroxymethylbilane synthase: RA11412_2354.
Step 6: Hydroxymethylbilane => Uroporphyrinogen III. Hydroxymethylbilane <=> Uroporphyrinogen III + H2O (R03165, EC 4.2.1.75). Catalysed by uroporphyrinogen-III synthase: RA11412_2353.
Step 7: Uroporphyrinogen III => Coproporphyrinogen III. Uroporphyrinogen III <=> Coproporphyrinogen III + 4 CO2 (R03197, EC 4.1.1.37). Catalysed by uroporphyrinogen decarboxylase: RA11412_2358.
Step 8: Coproporphyrinogen III => Protoporphyrinogen IX. Reaction R03220 or R06895. No gene is listed for this step.
Step 9: Protoporphyrinogen IX => Protoporphyrin. Protoporphyrinogen IX + 3 Oxygen <=> Protoporphyrin + 3 Hydrogen peroxide (R03222, EC 1.3.3.4). Catalysed by protoporphyrinogen/coproporphyrinogen III oxidase: RA11412_2357.
Step 10: Protoporphyrin => Heme. Protoporphyrin + Fe2+ <=> Heme + 2 H+ (R00310, EC 4.98.1.1). Catalysed by protoporphyrin/coproporphyrin ferrochelatase: RA11412_2355.

Reaction sequence 2 (genes listed for only part of it):
Step 1: L-Glutamyl-tRNA(Glu) => (S)-4-Amino-5-oxopentanoate. Reaction R04109 (RA11412_2361), as in step 2 of reaction sequence 1.
Step 2: (S)-4-Amino-5-oxopentanoate => 5-Aminolevulinate. Reaction R02272 (RA11412_2349), as in step 3 of reaction sequence 1.
Step 3: 5-Aminolevulinate => Porphobilinogen. Reaction R00036 (RA11412_2351), as in step 4 of reaction sequence 1.
Step 4: Porphobilinogen => Hydroxymethylbilane. Reaction R00084 (RA11412_2354), as in step 5 of reaction sequence 1.
Step 5: Hydroxymethylbilane => Uroporphyrinogen III. Reaction R03165 (RA11412_2353), as in step 6 of reaction sequence 1.
Step 6: Uroporphyrinogen III => Coproporphyrinogen III. Reaction R03197 (RA11412_2358), as in step 7 of reaction sequence 1.
Step 7: Coproporphyrinogen III => Coproporphyrin III. Coproporphyrinogen III + 3 Oxygen <=> Coproporphyrin III + 3 Hydrogen peroxide (R04178, EC 1.3.3.15). Catalysed by protoporphyrinogen/coproporphyrinogen III oxidase: RA11412_2357.
Step 8: Coproporphyrin III => Fe-coproporphyrin III. Fe-coproporphyrin III + 2 H+ <=> Coproporphyrin III + Fe2+ (R11329, EC 4.99.1.9). Catalysed by protoporphyrin/coproporphyrin ferrochelatase: RA11412_2355.
Step 9: Fe-coproporphyrin III => Heme. Reaction R11522. No gene is listed for this step.

Further reactions:
Uroporphyrinogen III => Precorrin 2. 2 S-Adenosyl-L-methionine + Uroporphyrinogen III <=> 2 S-Adenosyl-L-homocysteine + Precorrin 2 (R03194, EC 2.1.1.107). Catalysed by uroporphyrin-III C-methyltransferase: RA11412_2029.
Uroporphyrinogen I => Coproporphyrinogen I. Uroporphyrinogen I <=> Coproporphyrinogen I + 4 CO2 (R04972, EC 4.1.1.37). Catalysed by uroporphyrinogen decarboxylase: RA11412_2358.
Fe2+ => Fe3+. Oxygen + 4 Fe2+ + 4 H+ <=> 4 Fe3+ + 2 H2O (R00078, EC 1.16.3.1). Catalysed by bacterioferritin B: RA11412_0416.
Heme => Heme O. Heme + H2O + trans,trans-Farnesyl diphosphate <=> Heme O + Diphosphate (R07411, EC 2.5.1.141). Catalysed by heme o synthase: RA11412_1752.
Heme O => Heme A. Heme O + H2O + 2 Acceptor <=> Heme A + 2 Reduced acceptor (R07412, EC 1.17.99.9). Catalysed by heme a synthase: RA11412_1753.
Heme => Biliverdin + Fe2+. Heme + 6 Reduced ferredoxin + 3 Oxygen + 6 H+ <=> Biliverdin + Fe2+ + CO + 6 Oxidized ferredoxin + 3 H2O (R11579, EC 1.14.15.20). Catalysed by heme oxygenase (biliverdin-producing, ferredoxin): RA11412_0843.

Name of this pathway: Porphyrin metabolism - Rothia aeria
KEGG pathway raj00860
Class: Metabolism > Metabolism of cofactors and vitamins

Porphyrins are a group of chemical compounds with the backbone ring structure consisting of four linked pyrrole units. Metal complexes of porphyrins, as well as those of corrinoids with the one-carbon shorter ring structure, play important biological roles. They include iron-containing heme, magnesium-containing chlorophyll, nickel-containing coenzyme F430 and cobalt-containing cobamide (such as vitamin B12 coenzyme) as shown in this map.
